Photosynthesis > photophosphorylation > chlororespiration > NADH dehydrogenase-like (NDH) complex > subcomplex A > component NdhM
Elaeis guineensis, MapMan bin assignment (PLAZA 5.0)

Identifier: 1.1.8.1.2.6
Parent bin: Photosynthesis > photophosphorylation > chlororespiration > NADH dehydrogenase-like (NDH) complex > subcomplex A

Genes assigned to this bin (1):
- p5.00_sc00016_p0218
